1,4-dihydroxy-2-naphthoate biosynthesis in Sulfuriroseicoccus oceanibius

Class: Quinol/quinone metabolism. Proteins placed by automatic annotation (unreviewed entries).

Sub-pathway: 1,4-dihydroxy-2-naphthoate from chorismate
Step 2 of 7: 2-succinyl-5-enolpyruvyl-6-hydroxy-3-cyclohexene-1-carboxylic-acid synthase (EC 2.2.1.9). Genes: menD (G3M56_005835, A0A6B3L9B7)
  isochorismate + 2-oxoglutarate + H(+) = 5-enolpyruvoyl-6-hydroxy-2-succinyl-cyclohex-3-ene-1-carboxylate + CO2 [RHEA:25593]
Step 6 of 7: 1,4-dihydroxy-2-naphthoyl-CoA synthase (EC 4.1.3.36). Genes: menB (G3M56_013785, A0A6B3L6S2)
  2-succinylbenzoyl-CoA + H(+) = 1,4-dihydroxy-2-naphthoyl-CoA + H2O [RHEA:26562]
